Organism: Jatropha curcas
Source: PlantRegMap
Method: promoter scan with the factor's binding motif, no further support

Genes with the motif in their promoter (1682):
Jcr4S00001.170, Jcr4S00002.240, Jcr4S00002.30, Jcr4S00002.410, Jcr4S00003.320, Jcr4S00005.110, Jcr4S00005.270, Jcr4S00008.110, Jcr4S00008.220, Jcr4S00008.230, Jcr4S00008.290, Jcr4S00008.340, Jcr4S00009.160, Jcr4S00011.200, Jcr4S00011.210, Jcr4S00011.70, Jcr4S00012.100, Jcr4S00014.10, Jcr4S00014.70, Jcr4S00017.190, Jcr4S00021.60, Jcr4S00021.90, Jcr4S00022.310, Jcr4S00024.100, Jcr4S00024.40,
Jcr4S00025.10, Jcr4S00027.150, Jcr4S00028.130, Jcr4S00031.170, Jcr4S00031.80, Jcr4S00033.90, Jcr4S00035.150, Jcr4S00037.70, Jcr4S00038.110, Jcr4S00039.130, Jcr4S00042.170, Jcr4S00042.80, Jcr4S00045.30, Jcr4S00049.170, Jcr4S00049.330, Jcr4S00052.80, Jcr4S00057.190, Jcr4S00062.20, Jcr4S00063.50, Jcr4S00063.90, Jcr4S00066.230, Jcr4S00066.250, Jcr4S00068.30, Jcr4S00074.170, Jcr4S00075.20,
Jcr4S00080.70, Jcr4S00080.90, Jcr4S00083.100, Jcr4S00084.10, Jcr4S00084.140, Jcr4S00084.210, Jcr4S00089.170, Jcr4S00089.80, Jcr4S00094.210, Jcr4S00094.80, Jcr4S00095.10, Jcr4S00095.100, Jcr4S00095.40, Jcr4S00096.140, Jcr4S00096.70, Jcr4S00097.70, Jcr4S00098.10, Jcr4S00098.150, Jcr4S00098.20, Jcr4S00098.30, Jcr4S00100.10, Jcr4S00103.140, Jcr4S00108.250, Jcr4S00108.30, Jcr4S00108.40,
Jcr4S00122.160, Jcr4S00123.10, Jcr4S00128.90, Jcr4S00129.80, Jcr4S00131.110, Jcr4S00131.50, Jcr4S00132.180, Jcr4S00136.120, Jcr4S00136.90, Jcr4S00137.60, Jcr4S00146.170, Jcr4S00149.20, Jcr4S00149.80, Jcr4S00150.120, Jcr4S00150.30, Jcr4S00152.60, Jcr4S00157.30, Jcr4S00158.210, Jcr4S00160.20, Jcr4S00160.30, Jcr4S00160.40, Jcr4S00160.60, Jcr4S00160.90, Jcr4S00161.60, Jcr4S00161.90,
Jcr4S00164.50, Jcr4S00166.120, Jcr4S00166.60, Jcr4S00167.140, Jcr4S00169.10, Jcr4S00169.110, Jcr4S00169.20, Jcr4S00169.70, Jcr4S00170.40, Jcr4S00171.10, Jcr4S00171.130, Jcr4S00171.30, Jcr4S00184.70, Jcr4S00185.10, Jcr4S00185.40, Jcr4S00187.30, Jcr4S00189.30, Jcr4S00190.50, Jcr4S00196.20, Jcr4S00205.20, Jcr4S00206.40, Jcr4S00208.270, Jcr4S00209.160, Jcr4S00209.70, Jcr4S00209.80,
Jcr4S00210.30, Jcr4S00211.70, Jcr4S00214.20, Jcr4S00217.60, Jcr4S00221.130, Jcr4S00223.70, Jcr4S00224.30, Jcr4S00224.80, Jcr4S00225.90, Jcr4S00226.120, Jcr4S00226.160, Jcr4S00226.50, Jcr4S00227.20, Jcr4S00227.30, Jcr4S00228.70, Jcr4S00232.70, Jcr4S00232.80, Jcr4S00234.20, Jcr4S00234.60, Jcr4S00235.30, Jcr4S00235.70, Jcr4S00240.250, Jcr4S00240.40, Jcr4S00240.50, Jcr4S00243.30,
Jcr4S00244.30, Jcr4S00247.10, Jcr4S00247.60, Jcr4S00247.70, Jcr4S00252.40, Jcr4S00252.70, Jcr4S00265.120, Jcr4S00265.90, Jcr4S00273.130, Jcr4S00274.20, Jcr4S00275.110, Jcr4S00275.50, Jcr4S00275.70, Jcr4S00286.10, Jcr4S00286.20, Jcr4S00288.10, Jcr4S00288.20, Jcr4S00293.40, Jcr4S00294.40, Jcr4S00296.180, Jcr4S00297.40, Jcr4S00299.40, Jcr4S00303.60, Jcr4S00304.100, Jcr4S00318.20,
Jcr4S00320.150, Jcr4S00320.190, Jcr4S00323.120, Jcr4S00324.30, Jcr4S00327.50, Jcr4S00327.80, Jcr4S00329.80, Jcr4S00332.10, Jcr4S00335.50, Jcr4S00339.40, Jcr4S00340.20, Jcr4S00342.10, Jcr4S00344.70, Jcr4S00345.110, Jcr4S00350.10, Jcr4S00352.110, Jcr4S00363.20, Jcr4S00363.40, Jcr4S00366.30, Jcr4S00370.30, Jcr4S00375.120, Jcr4S00377.50, Jcr4S00378.110, Jcr4S00384.80, Jcr4S00387.50,
Jcr4S00388.10, Jcr4S00396.20, Jcr4S00396.40, Jcr4S00397.20, Jcr4S00414.20, Jcr4S00414.40, Jcr4S00418.80, Jcr4S00420.60, Jcr4S00425.40, Jcr4S00431.30, Jcr4S00432.20, Jcr4S00433.30, Jcr4S00441.90, Jcr4S00446.50, Jcr4S00459.70, Jcr4S00460.110, Jcr4S00460.90, Jcr4S00463.30, Jcr4S00463.50, Jcr4S00467.30, Jcr4S00470.60, Jcr4S00472.80, Jcr4S00472.90, Jcr4S00475.10, Jcr4S00480.20,
Jcr4S00481.20, Jcr4S00481.60, Jcr4S00488.10, Jcr4S00489.110, Jcr4S00493.10, Jcr4S00494.10, Jcr4S00496.100, Jcr4S00497.150, Jcr4S00501.50, Jcr4S00501.80, Jcr4S00504.160, Jcr4S00505.50, Jcr4S00514.60, Jcr4S00524.10, Jcr4S00524.140, Jcr4S00535.40, Jcr4S00535.70, Jcr4S00539.60, Jcr4S00540.30, Jcr4S00541.30, Jcr4S00545.30, Jcr4S00566.30, Jcr4S00572.110, Jcr4S00572.120, Jcr4S00572.30,
Jcr4S00574.10, Jcr4S00576.50, Jcr4S00577.120, Jcr4S00578.70, Jcr4S00583.30, Jcr4S00584.90, Jcr4S00586.80, Jcr4S00587.120, Jcr4S00587.140, Jcr4S00589.10, Jcr4S00592.90, Jcr4S00600.90, Jcr4S00603.90, Jcr4S00605.40, Jcr4S00608.30, Jcr4S00608.40, Jcr4S00610.50, Jcr4S00616.50, Jcr4S00617.50, Jcr4S00620.60, Jcr4S00622.70, Jcr4S00630.20, Jcr4S00642.60, Jcr4S00646.20, Jcr4S00647.30,
Jcr4S00653.30, Jcr4S00664.10, Jcr4S00665.130, Jcr4S00666.70, Jcr4S00667.100, Jcr4S00667.20, Jcr4S00667.40, Jcr4S00668.70, Jcr4S00671.70, Jcr4S00673.20, Jcr4S00674.30, Jcr4S00675.30, Jcr4S00679.110, Jcr4S00679.90, Jcr4S00685.40, Jcr4S00700.100, Jcr4S00700.130, Jcr4S00701.20, Jcr4S00703.40, Jcr4S00712.140, Jcr4S00717.110, Jcr4S00717.60, Jcr4S00719.140, Jcr4S00721.70, Jcr4S00722.50,
Jcr4S00726.10, Jcr4S00732.40, Jcr4S00737.40, Jcr4S00737.50, Jcr4S00742.90, Jcr4S00745.30, Jcr4S00745.40, Jcr4S00750.50, Jcr4S00757.30, Jcr4S00758.40, Jcr4S00760.100, Jcr4S00773.40, Jcr4S00781.30, Jcr4S00783.20, Jcr4S00784.110, Jcr4S00784.30, Jcr4S00785.50, Jcr4S00788.30, Jcr4S00793.10, Jcr4S00793.20, Jcr4S00793.90, Jcr4S00794.70, Jcr4S00798.50, Jcr4S00809.40, Jcr4S00811.110,
Jcr4S00811.60, Jcr4S00816.10, Jcr4S00817.40, Jcr4S00824.50, Jcr4S00831.10, Jcr4S00842.20, Jcr4S00845.10, Jcr4S00852.30, Jcr4S00852.80, Jcr4S00867.50, Jcr4S00869.20, Jcr4S00882.60, Jcr4S00899.70, Jcr4S00901.10, Jcr4S00902.50, Jcr4S00903.10, Jcr4S00910.30, Jcr4S00911.20, Jcr4S00913.30, Jcr4S00915.20, Jcr4S00916.70, Jcr4S00920.30, Jcr4S00921.50, Jcr4S00925.30, Jcr4S00929.40,
Jcr4S00933.30, Jcr4S00934.40, Jcr4S00938.20, Jcr4S00938.30, Jcr4S00939.20, Jcr4S00944.50, Jcr4S00945.20, Jcr4S00948.80, Jcr4S00967.10, Jcr4S00977.10, Jcr4S00982.60, Jcr4S00984.40, Jcr4S00988.80, Jcr4S00989.20, Jcr4S00997.10, Jcr4S00998.10, Jcr4S00998.60, Jcr4S01020.10, Jcr4S01024.30, Jcr4S01025.40, Jcr4S01030.90, Jcr4S01034.10, Jcr4S01038.110, Jcr4S01038.20, Jcr4S01039.30,
Jcr4S01043.30, Jcr4S01066.40, Jcr4S01067.20, Jcr4S01067.60, Jcr4S01081.20, Jcr4S01087.50, Jcr4S01101.40, Jcr4S01102.90, Jcr4S01103.70, Jcr4S01107.10, Jcr4S01110.40, Jcr4S01116.50, Jcr4S01122.30, Jcr4S01124.30, Jcr4S01136.50, Jcr4S01145.20, Jcr4S01148.10, Jcr4S01150.30, Jcr4S01151.40, Jcr4S01152.30, Jcr4S01155.10, Jcr4S01161.50, Jcr4S01162.30, Jcr4S01163.30, Jcr4S01164.50,
Jcr4S01166.20, Jcr4S01166.60, Jcr4S01169.50, Jcr4S01171.30, Jcr4S01171.50, Jcr4S01174.50, Jcr4S01186.20, Jcr4S01199.40, Jcr4S01202.50, Jcr4S01203.60, Jcr4S01206.30, Jcr4S01215.150, Jcr4S01215.160, Jcr4S01221.80, Jcr4S01225.50, Jcr4S01232.10, Jcr4S01241.20, Jcr4S01242.20, Jcr4S01270.40, Jcr4S01273.30, Jcr4S01274.60, Jcr4S01275.50, Jcr4S01276.30, Jcr4S01278.40, Jcr4S01280.30,
Jcr4S01281.40, Jcr4S01284.20, Jcr4S01286.10, Jcr4S01286.30, Jcr4S01290.50, Jcr4S01290.70, Jcr4S01299.30, Jcr4S01301.20, Jcr4S01302.90, Jcr4S01308.10, Jcr4S01309.70, Jcr4S01313.40, Jcr4S01314.70, Jcr4S01322.50, Jcr4S01338.20, Jcr4S01340.20, Jcr4S01344.20, Jcr4S01348.10, Jcr4S01350.40, Jcr4S01351.20, Jcr4S01351.30, Jcr4S01353.90, Jcr4S01354.10, Jcr4S01355.10, Jcr4S01361.50,
Jcr4S01362.40, Jcr4S01362.70, Jcr4S01384.50, Jcr4S01386.30, Jcr4S01393.20, Jcr4S01395.20, Jcr4S01396.10, Jcr4S01398.70, Jcr4S01406.50, Jcr4S01414.60, Jcr4S01415.30, Jcr4S01433.40, Jcr4S01445.70, Jcr4S01453.50, Jcr4S01453.60, Jcr4S01467.50, Jcr4S01490.50, Jcr4S01496.20, Jcr4S01497.60, Jcr4S01501.20, Jcr4S01508.40, Jcr4S01515.80, Jcr4S01518.60, Jcr4S01519.120, Jcr4S01523.10,
Jcr4S01527.40, Jcr4S01542.20, Jcr4S01546.50, Jcr4S01548.10, Jcr4S01548.30, Jcr4S01553.30, Jcr4S01554.30, Jcr4S01554.40, Jcr4S01554.60, Jcr4S01566.10, Jcr4S01567.40, Jcr4S01597.40, Jcr4S01604.10, Jcr4S01625.20, Jcr4S01640.60, Jcr4S01662.50, Jcr4S01666.100, Jcr4S01671.20, Jcr4S01673.10, Jcr4S01687.30, Jcr4S01690.30, Jcr4S01690.80, Jcr4S01694.40, Jcr4S01697.70, Jcr4S01699.20,
Jcr4S01709.20, Jcr4S01715.30, Jcr4S01715.40, Jcr4S01727.10, Jcr4S01735.40, Jcr4S01737.40, Jcr4S01747.100, Jcr4S01748.60, Jcr4S01752.10, Jcr4S01757.20, Jcr4S01770.10, Jcr4S01781.90, Jcr4S01786.20, Jcr4S01788.50, Jcr4S01794.30, Jcr4S01796.20, Jcr4S01797.50, Jcr4S01797.80, Jcr4S01801.30, Jcr4S01802.30, Jcr4S01816.70, Jcr4S01818.20, Jcr4S01818.50, Jcr4S01820.10, Jcr4S01827.10,
Jcr4S01839.20, Jcr4S01839.30, Jcr4S01845.30, Jcr4S01876.40, Jcr4S01884.60, Jcr4S01891.60, Jcr4S01901.50, Jcr4S01904.50, Jcr4S01904.80, Jcr4S01907.40, Jcr4S01907.50, Jcr4S01912.20, Jcr4S01927.70, Jcr4S01930.40, Jcr4S01936.30, Jcr4S01938.40, Jcr4S01943.40, Jcr4S01956.10, Jcr4S01962.10, Jcr4S01962.70, Jcr4S01967.10, Jcr4S01974.40, Jcr4S01988.70, Jcr4S02001.30, Jcr4S02007.50,
Jcr4S02009.60, Jcr4S02010.40, Jcr4S02021.30, Jcr4S02024.60, Jcr4S02026.10, Jcr4S02027.30, Jcr4S02037.40, Jcr4S02038.50, Jcr4S02046.40, Jcr4S02066.30, Jcr4S02071.40, Jcr4S02103.10, Jcr4S02103.90, Jcr4S02104.20, Jcr4S02113.10, Jcr4S02115.70, Jcr4S02123.20, Jcr4S02127.50, Jcr4S02161.40, Jcr4S02179.10, Jcr4S02187.10, Jcr4S02189.30, Jcr4S02201.40, Jcr4S02202.10, Jcr4S02214.30,
Jcr4S02231.10, Jcr4S02234.70, Jcr4S02255.10, Jcr4S02266.20, Jcr4S02286.50, Jcr4S02294.30, Jcr4S02300.20, Jcr4S02300.60, Jcr4S02305.30, Jcr4S02319.30, Jcr4S02321.60, Jcr4S02326.60, Jcr4S02328.30, Jcr4S02332.50, Jcr4S02332.60, Jcr4S02337.30, Jcr4S02338.10, Jcr4S02338.40, Jcr4S02344.60, Jcr4S02346.20, Jcr4S02353.30, Jcr4S02366.10, Jcr4S02367.30, Jcr4S02373.60, Jcr4S02384.80,
Jcr4S02414.20, Jcr4S02414.30, Jcr4S02436.20, Jcr4S02448.40, Jcr4S02453.30, Jcr4S02456.70, Jcr4S02460.10, Jcr4S02463.70, Jcr4S02463.90, Jcr4S02516.10, Jcr4S02529.20, Jcr4S02541.60, Jcr4S02543.30, Jcr4S02553.40, Jcr4S02558.20, Jcr4S02566.20, Jcr4S02573.30, Jcr4S02589.60, Jcr4S02604.10, Jcr4S02612.70, Jcr4S02616.10, Jcr4S02633.40, Jcr4S02635.30, Jcr4S02649.30, Jcr4S02655.60,
Jcr4S02662.60, Jcr4S02669.60, Jcr4S02683.20, Jcr4S02695.30, Jcr4S02696.40, Jcr4S02727.20, Jcr4S02737.20, Jcr4S02742.40, Jcr4S02744.40, Jcr4S02744.50, Jcr4S02747.30, Jcr4S02750.10, Jcr4S02751.70, Jcr4S02769.70, Jcr4S02799.40, Jcr4S02800.20, Jcr4S02805.90, Jcr4S02814.10, Jcr4S02830.10, Jcr4S02833.10, Jcr4S02834.30, Jcr4S02843.160, Jcr4S02843.170, Jcr4S02850.10, Jcr4S02857.10,
Jcr4S02869.80, Jcr4S02875.30, Jcr4S02879.70, Jcr4S02880.50, Jcr4S02889.10, Jcr4S02905.40, Jcr4S02907.40, Jcr4S02915.70, Jcr4S02915.90, Jcr4S02916.70, Jcr4S02924.50, Jcr4S02937.20, Jcr4S02954.30, Jcr4S02976.40, Jcr4S02984.10, Jcr4S02984.30, Jcr4S02992.30, Jcr4S02998.40, Jcr4S03000.70, Jcr4S03019.20, Jcr4S03046.90, Jcr4S03053.10, Jcr4S03055.40, Jcr4S03058.60, Jcr4S03061.30,
Jcr4S03073.10, Jcr4S03074.10, Jcr4S03080.30, Jcr4S03081.30, Jcr4S03081.40, Jcr4S03087.10, Jcr4S03087.20, Jcr4S03089.30, Jcr4S03096.30, Jcr4S03096.40, Jcr4S03098.10, Jcr4S03098.20, Jcr4S03100.10, Jcr4S03107.20, Jcr4S03110.30, Jcr4S03118.70, Jcr4S03140.50, Jcr4S03146.120, Jcr4S03148.10, Jcr4S03152.30, Jcr4S03160.20, Jcr4S03167.10, Jcr4S03170.10, Jcr4S03171.30, Jcr4S03178.10,
Jcr4S03183.40, Jcr4S03190.50, Jcr4S03193.30, Jcr4S03199.70, Jcr4S03210.20, Jcr4S03213.10, Jcr4S03217.40, Jcr4S03221.40, Jcr4S03233.40, Jcr4S03240.70, Jcr4S03272.10, Jcr4S03279.10, Jcr4S03280.10, Jcr4S03291.20, Jcr4S03301.20, Jcr4S03309.20, Jcr4S03321.20, Jcr4S03329.10, Jcr4S03337.10, Jcr4S03345.30, Jcr4S03348.10, Jcr4S03353.10, Jcr4S03363.70, Jcr4S03372.20, Jcr4S03375.20,
Jcr4S03381.30, Jcr4S03396.10, Jcr4S03410.50, Jcr4S03426.10, Jcr4S03444.30, Jcr4S03467.20, Jcr4S03476.10, Jcr4S03483.30, Jcr4S03497.20, Jcr4S03519.40, Jcr4S03539.10, Jcr4S03539.30, Jcr4S03573.20, Jcr4S03576.50, Jcr4S03577.10, Jcr4S03589.20, Jcr4S03591.10, Jcr4S03591.20, Jcr4S03595.50, Jcr4S03600.20, Jcr4S03605.80, Jcr4S03613.40, Jcr4S03625.10, Jcr4S03632.20, Jcr4S03655.30,
Jcr4S03685.10, Jcr4S03703.20, Jcr4S03704.40, Jcr4S03742.20, Jcr4S03746.70, Jcr4S03749.10, Jcr4S03764.10, Jcr4S03774.10, Jcr4S03787.10, Jcr4S03811.10, Jcr4S03819.10, Jcr4S03825.10, Jcr4S03830.20, Jcr4S03849.20, Jcr4S03855.10, Jcr4S03887.10, Jcr4S03899.10, Jcr4S03901.50, Jcr4S03950.10, Jcr4S03981.30, Jcr4S03983.30, Jcr4S03988.40, Jcr4S04000.10, Jcr4S04004.30, Jcr4S04009.30,
Jcr4S04025.20, Jcr4S04027.70, Jcr4S04029.10, Jcr4S04040.20, Jcr4S04043.10, Jcr4S04052.30, Jcr4S04078.10, Jcr4S04079.50, Jcr4S04082.10, Jcr4S04111.10, Jcr4S04149.60, Jcr4S04163.20, Jcr4S04169.10, Jcr4S04179.10, Jcr4S04225.20, Jcr4S04228.30, Jcr4S04240.20, Jcr4S04248.50, Jcr4S04262.10, Jcr4S04263.20, Jcr4S04263.70, Jcr4S04269.10, Jcr4S04277.10, Jcr4S04290.20, Jcr4S04304.40,
Jcr4S04311.10, Jcr4S04311.40, Jcr4S04320.10, Jcr4S04321.10, Jcr4S04341.10, Jcr4S04346.50, Jcr4S04353.20, Jcr4S04355.40, Jcr4S04356.20, Jcr4S04370.20, Jcr4S04393.40, Jcr4S04398.30, Jcr4S04399.20, Jcr4S04434.20, Jcr4S04437.10, Jcr4S04437.20, Jcr4S04437.30, Jcr4S04443.20, Jcr4S04443.50, Jcr4S04458.10, Jcr4S04460.30, Jcr4S04469.40, Jcr4S04477.20, Jcr4S04485.30, Jcr4S04492.20,
Jcr4S04506.20, Jcr4S04506.40, Jcr4S04526.10, Jcr4S04540.10, Jcr4S04548.40, Jcr4S04574.20, Jcr4S04582.10, Jcr4S04584.40, Jcr4S04587.10, Jcr4S04600.30, Jcr4S04611.20, Jcr4S04640.10, Jcr4S04641.20, Jcr4S04648.30, Jcr4S04649.10, Jcr4S04665.10, Jcr4S04675.50, Jcr4S04706.40, Jcr4S04717.60, Jcr4S04735.40, Jcr4S04737.10, Jcr4S04746.10, Jcr4S04750.70, Jcr4S04766.10, Jcr4S04766.20,
Jcr4S04787.10, Jcr4S04817.10, Jcr4S04835.20, Jcr4S04840.10, Jcr4S04843.20, Jcr4S04850.10, Jcr4S04871.20, Jcr4S04880.10, Jcr4S04897.30, Jcr4S04901.40, Jcr4S04912.10, Jcr4S04912.20, Jcr4S04937.10, Jcr4S04939.20, Jcr4S04964.20, Jcr4S04967.10, Jcr4S04968.10, Jcr4S04974.50, Jcr4S04990.10, Jcr4S04999.30, Jcr4S05001.10, Jcr4S05019.20, Jcr4S05038.10, Jcr4S05074.20, Jcr4S05103.10,
Jcr4S05138.20, Jcr4S05164.10, Jcr4S05169.20, Jcr4S05177.10, Jcr4S05190.10, Jcr4S05210.30, Jcr4S05211.10, Jcr4S05228.30, Jcr4S05238.50, Jcr4S05250.20, Jcr4S05278.10, Jcr4S05282.30, Jcr4S05289.40, Jcr4S05302.20, Jcr4S05324.20, Jcr4S05355.10, Jcr4S05371.10, Jcr4S05394.30, Jcr4S05451.10, Jcr4S05451.20, Jcr4S05455.20, Jcr4S05473.10, Jcr4S05483.20, Jcr4S05485.20, Jcr4S05489.20,
Jcr4S05495.10, Jcr4S05507.20, Jcr4S05522.10, Jcr4S05534.10, Jcr4S05556.10, Jcr4S05571.20, Jcr4S05573.10, Jcr4S05579.30, Jcr4S05583.10, Jcr4S05589.30, Jcr4S05614.30, Jcr4S05635.40, Jcr4S05645.30, Jcr4S05661.20, Jcr4S05663.30, Jcr4S05667.40, Jcr4S05670.10, Jcr4S05694.20, Jcr4S05715.10, Jcr4S05729.10, Jcr4S05729.30, Jcr4S05743.10, Jcr4S05781.10, Jcr4S05785.20, Jcr4S05873.10,
Jcr4S05916.30, Jcr4S05934.20, Jcr4S05935.10, Jcr4S05980.30, Jcr4S05992.10, Jcr4S06002.30, Jcr4S06003.10, Jcr4S06025.10, Jcr4S06047.30, Jcr4S06051.20, Jcr4S06052.20, Jcr4S06055.10, Jcr4S06059.10, Jcr4S06065.40, Jcr4S06081.10, Jcr4S06097.10, Jcr4S06097.50, Jcr4S06099.10, Jcr4S06101.50, Jcr4S06109.30, Jcr4S06119.30, Jcr4S06142.10, Jcr4S06145.20, Jcr4S06146.10, Jcr4S06164.20,
Jcr4S06183.20, Jcr4S06185.40, Jcr4S06207.20, Jcr4S06209.60, Jcr4S06251.20, Jcr4S06259.20, Jcr4S06304.60, Jcr4S06305.10, Jcr4S06308.20, Jcr4S06312.30, Jcr4S06312.40, Jcr4S06317.10, Jcr4S06321.20, Jcr4S06366.30, Jcr4S06379.10, Jcr4S06394.20, Jcr4S06412.30, Jcr4S06424.20, Jcr4S06432.30, Jcr4S06455.40, Jcr4S06469.20, Jcr4S06473.30, Jcr4S06502.10, Jcr4S06525.20, Jcr4S06527.10,
Jcr4S06530.10, Jcr4S06532.10, Jcr4S06539.20, Jcr4S06567.20, Jcr4S06589.20, Jcr4S06661.50, Jcr4S06664.30, Jcr4S06672.10, Jcr4S06690.20, Jcr4S06695.50, Jcr4S06697.10, Jcr4S06700.10, Jcr4S06714.20, Jcr4S06750.10, Jcr4S06761.40, Jcr4S06774.20, Jcr4S06791.20, Jcr4S06805.10, Jcr4S06811.30, Jcr4S06819.30, Jcr4S06822.30, Jcr4S06836.20, Jcr4S06851.30, Jcr4S06852.10, Jcr4S06863.10,
Jcr4S06865.40, Jcr4S06900.20, Jcr4S06911.20, Jcr4S06921.30, Jcr4S06936.30, Jcr4S06939.10, Jcr4S06966.30, Jcr4S06982.20, Jcr4S07007.10, Jcr4S07031.30, Jcr4S07046.30, Jcr4S07057.20, Jcr4S07099.20, Jcr4S07110.20, Jcr4S07123.30, Jcr4S07130.30, Jcr4S07137.40, Jcr4S07139.10, Jcr4S07155.40, Jcr4S07165.10, Jcr4S07166.20, Jcr4S07190.20, Jcr4S07195.30, Jcr4S07197.30, Jcr4S07200.10,
Jcr4S07229.20, Jcr4S07267.40, Jcr4S07273.30, Jcr4S07297.20, Jcr4S07297.30, Jcr4S07300.30, Jcr4S07330.30, Jcr4S07363.10, Jcr4S07370.30, Jcr4S07381.10, Jcr4S07383.50, Jcr4S07441.50, Jcr4S07447.20, Jcr4S07454.30, Jcr4S07454.40, Jcr4S07499.20, Jcr4S07522.20, Jcr4S07612.10, Jcr4S07615.20, Jcr4S07617.10, Jcr4S07647.30, Jcr4S07651.10, Jcr4S07654.10, Jcr4S07694.40, Jcr4S07719.50,
Jcr4S07726.60, Jcr4S07726.70, Jcr4S07738.30, Jcr4S07771.20, Jcr4S07790.10, Jcr4S07791.10, Jcr4S07791.20, Jcr4S07800.20, Jcr4S07802.40, Jcr4S07815.10, Jcr4S07832.10, Jcr4S07840.10, Jcr4S07846.10, Jcr4S07909.10, Jcr4S07928.20, Jcr4S07946.20, Jcr4S07985.40, Jcr4S07985.50, Jcr4S07986.50, Jcr4S07996.20, Jcr4S08084.10, Jcr4S08096.10, Jcr4S08109.10, Jcr4S08111.10, Jcr4S08133.20,
Jcr4S08148.10, Jcr4S08163.10, Jcr4S08177.10, Jcr4S08193.10, Jcr4S08232.20, Jcr4S08244.20, Jcr4S08250.10, Jcr4S08260.10, Jcr4S08292.10, Jcr4S08295.20, Jcr4S08303.20, Jcr4S08355.40, Jcr4S08359.40, Jcr4S08365.20, Jcr4S08370.40, Jcr4S08417.10, Jcr4S08467.30, Jcr4S08527.10, Jcr4S08535.40, Jcr4S08538.10, Jcr4S08558.10, Jcr4S08591.10, Jcr4S08602.30, Jcr4S08606.10, Jcr4S08608.10,
Jcr4S08637.20, Jcr4S08655.10, Jcr4S08670.20, Jcr4S08701.10, Jcr4S08704.10, Jcr4S08720.20, Jcr4S08783.10, Jcr4S08790.20, Jcr4S08812.10, Jcr4S08845.10, Jcr4S08928.10, Jcr4S08971.30, Jcr4S08973.20, Jcr4S09010.20, Jcr4S09060.30, Jcr4S09068.20, Jcr4S09076.10, Jcr4S09122.10, Jcr4S09160.10, Jcr4S09162.20, Jcr4S09184.10, Jcr4S09197.10, Jcr4S09209.10, Jcr4S09221.20, Jcr4S09245.10,
Jcr4S09281.20, Jcr4S09285.30, Jcr4S09294.20, Jcr4S09314.20, Jcr4S09333.20, Jcr4S09352.60, Jcr4S09372.10, Jcr4S09388.40, Jcr4S09418.10, Jcr4S09434.10, Jcr4S09442.60, Jcr4S09486.20, Jcr4S09499.10, Jcr4S09520.20, Jcr4S09530.10, Jcr4S09572.20, Jcr4S09577.10, Jcr4S09595.20, Jcr4S09611.50, Jcr4S09615.20, Jcr4S09623.10, Jcr4S09630.30, Jcr4S09653.10, Jcr4S09669.20, Jcr4S09695.20,
Jcr4S09701.10, Jcr4S09718.10, Jcr4S09740.70, Jcr4S09759.30, Jcr4S09782.20, Jcr4S09789.10, Jcr4S09793.10, Jcr4S09805.10, Jcr4S09853.20, Jcr4S09897.10, Jcr4S09946.20, Jcr4S09990.10, Jcr4S10084.20, Jcr4S10112.40, Jcr4S10159.10, Jcr4S10160.10, Jcr4S10176.20, Jcr4S10176.30, Jcr4S10203.10, Jcr4S10204.20, Jcr4S10226.40, Jcr4S10301.10, Jcr4S10317.20, Jcr4S10374.10, Jcr4S10388.20,
Jcr4S10434.10, Jcr4S10487.40, Jcr4S10524.10, Jcr4S10534.20, Jcr4S10535.10, Jcr4S10557.10, Jcr4S10570.10, Jcr4S10583.10, Jcr4S10728.10, Jcr4S10730.10, Jcr4S10783.30, Jcr4S10796.10, Jcr4S10864.10, Jcr4S10867.10, Jcr4S10909.20, Jcr4S10910.20, Jcr4S10940.30, Jcr4S10941.20, Jcr4S10949.10, Jcr4S10958.10, Jcr4S10981.20, Jcr4S10982.10, Jcr4S10992.20, Jcr4S11013.20, Jcr4S11059.10,
Jcr4S11060.10, Jcr4S11063.40, Jcr4S11098.10, Jcr4S11105.10, Jcr4S11140.10, Jcr4S11205.10, Jcr4S11235.10, Jcr4S11273.10, Jcr4S11357.10, Jcr4S11361.10, Jcr4S11364.10, Jcr4S11383.10, Jcr4S11396.30, Jcr4S11428.20, Jcr4S11428.40, Jcr4S11436.10, Jcr4S11486.10, Jcr4S11523.10, Jcr4S11523.30, Jcr4S11527.10, Jcr4S11562.20, Jcr4S11602.10, Jcr4S11681.10, Jcr4S11691.50, Jcr4S11712.10,
Jcr4S11742.10, Jcr4S11783.10, Jcr4S11824.20, Jcr4S11878.20, Jcr4S11917.10, Jcr4S11943.30, Jcr4S11948.10, Jcr4S12033.10, Jcr4S12040.30, Jcr4S12125.20, Jcr4S12169.10, Jcr4S12170.10, Jcr4S12175.10, Jcr4S12175.20, Jcr4S12237.20, Jcr4S12302.10, Jcr4S12332.10, Jcr4S12351.10, Jcr4S12358.30, Jcr4S12426.10, Jcr4S12445.10, Jcr4S12470.10, Jcr4S12489.10, Jcr4S12515.20, Jcr4S12539.30,
Jcr4S12643.20, Jcr4S12687.10, Jcr4S12689.30, Jcr4S12724.10, Jcr4S12777.10, Jcr4S12790.20, Jcr4S12806.50, Jcr4S12825.10, Jcr4S12831.20, Jcr4S12838.10, Jcr4S12906.10, Jcr4S12906.20, Jcr4S12909.10, Jcr4S13000.10, Jcr4S13020.20, Jcr4S13058.40, Jcr4S13061.20, Jcr4S13063.30, Jcr4S13087.20, Jcr4S13101.10, Jcr4S13102.10, Jcr4S13121.20, Jcr4S13124.10, Jcr4S13142.10, Jcr4S13161.10,
Jcr4S13178.10, Jcr4S13195.30, Jcr4S13196.10, Jcr4S13200.10, Jcr4S13201.20, Jcr4S13218.20, Jcr4S13227.10, Jcr4S13370.30, Jcr4S13391.10, Jcr4S13391.20, Jcr4S13400.10, Jcr4S13407.20, Jcr4S13463.10, Jcr4S13470.20, Jcr4S13588.10, Jcr4S13609.20, Jcr4S13622.10, Jcr4S13636.30, Jcr4S13655.20, Jcr4S13673.10, Jcr4S13681.20, Jcr4S13694.50, Jcr4S13695.20, Jcr4S13739.20, Jcr4S13743.20,
Jcr4S13752.20, Jcr4S13907.10, Jcr4S13917.30, Jcr4S13939.10, Jcr4S13974.10, Jcr4S14003.10, Jcr4S14057.20, Jcr4S14062.10, Jcr4S14136.10, Jcr4S14146.30, Jcr4S14150.20, Jcr4S14174.20, Jcr4S14190.10, Jcr4S14270.20, Jcr4S14274.10, Jcr4S14334.10, Jcr4S14369.20, Jcr4S14369.30, Jcr4S14370.10, Jcr4S14380.10, Jcr4S14530.10, Jcr4S14785.10, Jcr4S14838.10, Jcr4S14844.10, Jcr4S14921.10,
Jcr4S14984.10, Jcr4S15075.10, Jcr4S15113.10, Jcr4S15127.10, Jcr4S15180.10, Jcr4S15184.10, Jcr4S15186.10, Jcr4S15229.20, Jcr4S15247.10, Jcr4S15304.20, Jcr4S15366.20, Jcr4S15367.10, Jcr4S15377.10, Jcr4S15422.20, Jcr4S15466.20, Jcr4S15524.10, Jcr4S15683.10, Jcr4S15706.10, Jcr4S15774.20, Jcr4S15798.20, Jcr4S15812.30, Jcr4S15848.10, Jcr4S15874.20, Jcr4S15892.10, Jcr4S15902.10,
Jcr4S15908.10, Jcr4S15922.30, Jcr4S15983.20, Jcr4S16016.10, Jcr4S16058.20, Jcr4S16064.10, Jcr4S16079.30, Jcr4S16131.50, Jcr4S16136.30, Jcr4S16159.10, Jcr4S16190.10, Jcr4S16247.30, Jcr4S16257.10, Jcr4S16310.20, Jcr4S16323.10, Jcr4S16333.10, Jcr4S16357.10, Jcr4S16378.20, Jcr4S16466.10, Jcr4S16486.30, Jcr4S16593.30, Jcr4S16608.10, Jcr4S16653.20, Jcr4S16673.10, Jcr4S16706.20,
Jcr4S16712.20, Jcr4S16715.10, Jcr4S16779.10, Jcr4S16815.10, Jcr4S16816.10, Jcr4S16817.30, Jcr4S16823.10, Jcr4S16841.10, Jcr4S16871.10, Jcr4S16895.20, Jcr4S16942.10, Jcr4S16951.20, Jcr4S16967.20, Jcr4S17063.10, Jcr4S17183.10, Jcr4S17218.10, Jcr4S17275.10, Jcr4S17345.20, Jcr4S17433.10, Jcr4S17565.20, Jcr4S17621.10, Jcr4S17759.10, Jcr4S17771.20, Jcr4S17773.20, Jcr4S17842.10,
Jcr4S17847.10, Jcr4S17863.20, Jcr4S17877.10, Jcr4S18236.10, Jcr4S18378.10, Jcr4S18423.10, Jcr4S18648.10, Jcr4S18649.10, Jcr4S18721.10, Jcr4S18796.20, Jcr4S18804.30, Jcr4S18870.10, Jcr4S18891.20, Jcr4S18909.10, Jcr4S19022.10, Jcr4S19070.10, Jcr4S19118.10, Jcr4S19208.40, Jcr4S19219.10, Jcr4S19221.20, Jcr4S19264.20, Jcr4S19369.10, Jcr4S19438.10, Jcr4S19518.10, Jcr4S19553.20,
Jcr4S19631.10, Jcr4S19678.10, Jcr4S19698.20, Jcr4S19703.20, Jcr4S19714.10, Jcr4S19731.50, Jcr4S19782.10, Jcr4S19794.20, Jcr4S19872.10, Jcr4S20036.20, Jcr4S20038.10, Jcr4S20039.10, Jcr4S20041.10, Jcr4S20057.10, Jcr4S20063.10, Jcr4S20098.30, Jcr4S20127.30, Jcr4S20139.10, Jcr4S20173.20, Jcr4S20175.20, Jcr4S20213.20, Jcr4S20242.40, Jcr4S20248.10, Jcr4S20288.10, Jcr4S20307.30,
Jcr4S20312.20, Jcr4S20319.20, Jcr4S20356.20, Jcr4S20369.20, Jcr4S20376.10, Jcr4S20388.40, Jcr4S20414.10, Jcr4S20419.20, Jcr4S20518.20, Jcr4S20518.30, Jcr4S20519.10, Jcr4S20531.20, Jcr4S20560.10, Jcr4S20604.20, Jcr4S20659.30, Jcr4S20690.10, Jcr4S20896.20, Jcr4S20945.10, Jcr4S21018.10, Jcr4S21026.20, Jcr4S21065.10, Jcr4S21143.10, Jcr4S21165.10, Jcr4S21236.10, Jcr4S21278.40,
Jcr4S21294.20, Jcr4S21296.10, Jcr4S21297.10, Jcr4S21307.20, Jcr4S21316.20, Jcr4S21324.10, Jcr4S21328.20, Jcr4S21331.10, Jcr4S21363.30, Jcr4S21502.10, Jcr4S21542.10, Jcr4S21587.10, Jcr4S21730.10, Jcr4S21767.10, Jcr4S21796.10, Jcr4S21938.10, Jcr4S21945.10, Jcr4S21948.10, Jcr4S22227.10, Jcr4S22388.20, Jcr4S22395.10, Jcr4S22425.10, Jcr4S22512.10, Jcr4S22648.20, Jcr4S22659.10,
Jcr4S22775.10, Jcr4S22931.10, Jcr4S22996.10, Jcr4S23025.10, Jcr4S23208.10, Jcr4S23213.20, Jcr4S23276.10, Jcr4S23703.10, Jcr4S23703.20, Jcr4S23729.10, Jcr4S24060.10, Jcr4S24119.10, Jcr4S24141.10, Jcr4S24232.10, Jcr4S24551.10, Jcr4S24814.10, Jcr4S24909.30, Jcr4S24937.30, Jcr4S24960.10, Jcr4S25050.10, Jcr4S25079.10, Jcr4S25171.10, Jcr4S25208.10, Jcr4S25255.10, Jcr4S25362.10,
Jcr4S25390.10, Jcr4S25422.10, Jcr4S25528.20, Jcr4S25557.10, Jcr4S25572.20, Jcr4S25572.30, Jcr4S25609.10, Jcr4S25656.20, Jcr4S25728.10, Jcr4S25753.10, Jcr4S25763.10, Jcr4S25781.10, Jcr4S25956.10, Jcr4S26041.10, Jcr4S26098.10, Jcr4S26098.20, Jcr4S26109.10, Jcr4S26194.10, Jcr4S26246.10, Jcr4S26247.10, Jcr4S26259.10, Jcr4S26306.10, Jcr4S26403.30, Jcr4S26406.20, Jcr4S26409.10,
Jcr4S26505.30, Jcr4S26530.10, Jcr4S26554.10, Jcr4S26569.10, Jcr4S26597.10, Jcr4S26662.20, Jcr4S26786.30, Jcr4S26817.20, Jcr4S26839.10, Jcr4S26851.10, Jcr4S26864.30, Jcr4S26964.10, Jcr4S26995.20, Jcr4S27024.10, Jcr4S27049.10, Jcr4S27062.20, Jcr4S27072.30, Jcr4S27117.20, Jcr4S27168.20, Jcr4S27202.10, Jcr4S27229.10, Jcr4S27279.10, Jcr4S27315.20, Jcr4S27359.10, Jcr4S27584.10,
Jcr4S27606.10, Jcr4S27626.10, Jcr4S27636.20, Jcr4S27894.10, Jcr4S28185.10, Jcr4S28229.10, Jcr4S28235.10, Jcr4S28261.20, Jcr4S28270.10, Jcr4S28306.20, Jcr4S28334.10, Jcr4S28358.10, Jcr4S28422.10, Jcr4S28426.10, Jcr4S28432.10, Jcr4S28465.20, Jcr4S28481.10, Jcr4S28526.30, Jcr4S28589.10, Jcr4S28656.10, Jcr4U28730.10, Jcr4U28897.10, Jcr4U28917.30, Jcr4U28922.10, Jcr4U28945.10,
Jcr4U28952.20, Jcr4U28958.10, Jcr4U28974.30, Jcr4U29000.10, Jcr4U29030.10, Jcr4U29083.10, Jcr4U29111.10, Jcr4U29156.10, Jcr4U29179.30, Jcr4U29189.20, Jcr4U29223.20, Jcr4U29636.10, Jcr4U29732.10, Jcr4U29884.10, Jcr4U29905.10, Jcr4U29933.10, Jcr4U30509.10, Jcr4U30601.20, Jcr4U30611.10, Jcr4U30617.10, Jcr4U30634.10, Jcr4U30638.10, Jcr4U30831.10, Jcr4U30835.30, Jcr4U30838.10,
Jcr4U30847.10, Jcr4U30939.20, Jcr4U30950.10, Jcr4U30956.20, Jcr4U31007.20, Jcr4U31039.10, Jcr4U31041.20, Jcr4U31049.10, Jcr4U31102.10, Jcr4U31113.10, Jcr4U31118.10, Jcr4U31443.10, Jcr4U31509.10, Jcr4U31565.10, Jcr4U31566.10, Jcr4U31594.10, Jcr4U31665.20, Jcr4U31683.20, Jcr4U31716.10, Jcr4U31722.10, Jcr4U31722.20, Jcr4U31751.10, Jcr4U31777.10, Jcr4U32109.10, Jcr4U32159.10,
Jcr4U32201.10, Jcr4U32207.10, Jcr4U32261.10, Jcr4U32420.10, Jcr4U32563.10, Jcr4U32599.10, Jcr4U32835.10, Jcr4U32837.10, Jcr4U32896.10, Jcr4U33110.10, Jcr4U33115.10, Jcr4U33370.10, Jcr4U33372.10, Jcr4U33546.10, Jcr4U33652.10, Jcr4U33888.10, Jcr4U33913.10, Jcr4U34050.10, Jcr4U34054.10, Jcr4U34722.10, Jcr4U34728.10, Jcr4U35015.10, Jcr4U35021.10, Jcr4U35757.10, Jcr4U35785.10,
Jcr4U35989.10, Jcr4U36274.10, Jcr4U36313.10, Jcr4U36361.10, Jcr4U37837.10, Jcr4U37986.10, Jcr4U38991.10

Regulon: Jcr4S00377.50 targets
